A KEGG organism pathway
Organism: Nymphalis io (European peacock) (Eukaryotes > Animals > Insects > Lepidoptera)
Genes are placed on KEGG's reference pathway by orthology. The organism may not use every step.
Only part of this genome's gene assignments is listed here.

## Reaction sequence 1
1) Acetyl-[acyl-carrier protein] + Malonyl-[acyl-carrier protein] => Acetoacetyl-[acp]. Acetyl-[acyl-carrier protein] + Malonyl-[acyl-carrier protein] <=> Acetoacetyl-[acp] + CO2 + Acyl-carrier protein (R04355, EC 2.3.1.179, 2.3.1.85). Catalysed by fatty acid synthase, animal type: FASN1 (126774097), 126775270, FASN3 (126775405), 126775406, 126775407, 126775408, 126775409, 126775410, 126775411, 126775626, 126775685, 126775686, 126775687, 126775689; 3-oxoacyl-[acyl-carrier-protein] synthase II: 126770146.
2) Acetoacetyl-[acp] <=> (3R)-3-Hydroxybutanoyl-[acyl-carrier protein]. (3R)-3-Hydroxybutanoyl-[acyl-carrier protein] + NADP+ <=> Acetoacetyl-[acp] + NADPH + H+ (R04533, EC 2.3.1.85). Catalysed by fatty acid synthase, animal type: FASN1, 126775270, FASN3, 126775406, 126775407, 126775408, 126775409, 126775410, 126775411, 126775626, 126775685, 126775686, 126775687, 126775689.
3) (3R)-3-Hydroxybutanoyl-[acyl-carrier protein] <=> But-2-enoyl-[acyl-carrier protein]. (3R)-3-Hydroxybutanoyl-[acyl-carrier protein] <=> But-2-enoyl-[acyl-carrier protein] + H2O (R04428, EC 2.3.1.85). Catalysed by fatty acid synthase, animal type: FASN1, 126775270, FASN3, 126775406, 126775407, 126775408, 126775409, 126775410, 126775411, 126775626, 126775685, 126775686, 126775687, 126775689.
4) But-2-enoyl-[acyl-carrier protein] <=> Butyryl-[acp]. Butyryl-[acp] + NADP+ <=> But-2-enoyl-[acyl-carrier protein] + NADPH + H+ (R04430, EC 2.3.1.85, 1.3.1.-). Catalysed by fatty acid synthase, animal type: FASN1, 126775270, FASN3, 126775406, 126775407, 126775408, 126775409, 126775410, 126775411, 126775626, 126775685, 126775686, 126775687, 126775689; mitochondrial enoyl-[acyl-carrier protein] reductase / trans-2-enoyl-CoA reductase: 126771537.
5) Butyryl-[acp] + Malonyl-[acyl-carrier protein] => 3-Oxohexanoyl-[acp]. Butyryl-[acp] + Malonyl-[acyl-carrier protein] <=> 3-Oxohexanoyl-[acp] + CO2 + Acyl-carrier protein (R04952, EC 2.3.1.179, 2.3.1.85). Catalysed by fatty acid synthase, animal type: FASN1, 126775270, FASN3, 126775406, 126775407, 126775408, 126775409, 126775410, 126775411, 126775626, 126775685, 126775686, 126775687, 126775689; 3-oxoacyl-[acyl-carrier-protein] synthase II: 126770146.
6) 3-Oxohexanoyl-[acp] <=> (3R)-3-Hydroxyhexanoyl-[acyl-carrier protein]. (3R)-3-Hydroxyhexanoyl-[acyl-carrier protein] + NADP+ <=> 3-Oxohexanoyl-[acp] + NADPH + H+ (R04953, EC 2.3.1.85). Catalysed by fatty acid synthase, animal type: FASN1, 126775270, FASN3, 126775406, 126775407, 126775408, 126775409, 126775410, 126775411, 126775626, 126775685, 126775686, 126775687, 126775689.
7) (3R)-3-Hydroxyhexanoyl-[acyl-carrier protein] <=> trans-Hex-2-enoyl-[acp]. (3R)-3-Hydroxyhexanoyl-[acyl-carrier protein] <=> trans-Hex-2-enoyl-[acp] + H2O (R04954, EC 2.3.1.85). Catalysed by fatty acid synthase, animal type: FASN1, 126775270, FASN3, 126775406, 126775407, 126775408, 126775409, 126775410, 126775411, 126775626, 126775685, 126775686, 126775687, 126775689.
8) trans-Hex-2-enoyl-[acp] <=> Hexanoyl-[acp]. Hexanoyl-[acp] + NADP+ <=> trans-Hex-2-enoyl-[acp] + NADPH + H+ (R04956, EC 2.3.1.85, 1.3.1.-). Catalysed by fatty acid synthase, animal type: FASN1, 126775270, FASN3, 126775406, 126775407, 126775408, 126775409, 126775410, 126775411, 126775626, 126775685, 126775686, 126775687, 126775689; mitochondrial enoyl-[acyl-carrier protein] reductase / trans-2-enoyl-CoA reductase: 126771537.
9) Hexanoyl-[acp] + Malonyl-[acyl-carrier protein] => 3-Oxooctanoyl-[acp]. Hexanoyl-[acp] + Malonyl-[acyl-carrier protein] <=> 3-Oxooctanoyl-[acp] + CO2 + Acyl-carrier protein (R04957, EC 2.3.1.179, 2.3.1.85). Catalysed by fatty acid synthase, animal type: FASN1, 126775270, FASN3, 126775406, 126775407, 126775408, 126775409, 126775410, 126775411, 126775626, 126775685, 126775686, 126775687, 126775689; 3-oxoacyl-[acyl-carrier-protein] synthase II: 126770146.
10) 3-Oxooctanoyl-[acp] <=> (3R)-3-Hydroxyoctanoyl-[acyl-carrier protein]. (3R)-3-Hydroxyoctanoyl-[acyl-carrier protein] + NADP+ <=> 3-Oxooctanoyl-[acp] + NADPH + H+ (R04536, EC 2.3.1.85). Catalysed by fatty acid synthase, animal type: FASN1, 126775270, FASN3, 126775406, 126775407, 126775408, 126775409, 126775410, 126775411, 126775626, 126775685, 126775686, 126775687, 126775689.
11) (3R)-3-Hydroxyoctanoyl-[acyl-carrier protein] <=> trans-Oct-2-enoyl-[acp]. (3R)-3-Hydroxyoctanoyl-[acyl-carrier protein] <=> trans-Oct-2-enoyl-[acp] + H2O (R04537, EC 2.3.1.85). Catalysed by fatty acid synthase, animal type: FASN1, 126775270, FASN3, 126775406, 126775407, 126775408, 126775409, 126775410, 126775411, 126775626, 126775685, 126775686, 126775687, 126775689.
12) trans-Oct-2-enoyl-[acp] <=> Octanoyl-[acp]. Octanoyl-[acp] + NADP+ <=> trans-Oct-2-enoyl-[acp] + NADPH + H+ (R04959, EC 2.3.1.85, 1.3.1.-). Catalysed by fatty acid synthase, animal type: FASN1, 126775270, FASN3, 126775406, 126775407, 126775408, 126775409, 126775410, 126775411, 126775626, 126775685, 126775686, 126775687, 126775689; mitochondrial enoyl-[acyl-carrier protein] reductase / trans-2-enoyl-CoA reductase: 126771537.
13) Octanoyl-[acp] + Malonyl-[acyl-carrier protein] => 3-Oxodecanoyl-[acp]. Octanoyl-[acp] + Malonyl-[acyl-carrier protein] <=> 3-Oxodecanoyl-[acp] + CO2 + Acyl-carrier protein (R04960, EC 2.3.1.179, 2.3.1.85). Catalysed by fatty acid synthase, animal type: FASN1, 126775270, FASN3, 126775406, 126775407, 126775408, 126775409, 126775410, 126775411, 126775626, 126775685, 126775686, 126775687, 126775689; 3-oxoacyl-[acyl-carrier-protein] synthase II: 126770146.
14) 3-Oxodecanoyl-[acp] <=> (3R)-3-Hydroxydecanoyl-[acyl-carrier protein]. (3R)-3-Hydroxydecanoyl-[acyl-carrier protein] + NADP+ <=> 3-Oxodecanoyl-[acp] + NADPH (R04534, EC 2.3.1.85). Catalysed by fatty acid synthase, animal type: FASN1, 126775270, FASN3, 126775406, 126775407, 126775408, 126775409, 126775410, 126775411, 126775626, 126775685, 126775686, 126775687, 126775689.
15) (3R)-3-Hydroxydecanoyl-[acyl-carrier protein] <=> trans-Dec-2-enoyl-[acp]. (3R)-3-Hydroxydecanoyl-[acyl-carrier protein] <=> trans-Dec-2-enoyl-[acp] + H2O (R04535, EC 2.3.1.85). Catalysed by fatty acid synthase, animal type: FASN1, 126775270, FASN3, 126775406, 126775407, 126775408, 126775409, 126775410, 126775411, 126775626, 126775685, 126775686, 126775687, 126775689.
16) trans-Dec-2-enoyl-[acp] <=> Decanoyl-[acp]. Decanoyl-[acp] + NADP+ <=> trans-Dec-2-enoyl-[acp] + NADPH + H+ (R04962, EC 2.3.1.85, 1.3.1.-). Catalysed by fatty acid synthase, animal type: FASN1, 126775270, FASN3, 126775406, 126775407, 126775408, 126775409, 126775410, 126775411, 126775626, 126775685, 126775686, 126775687, 126775689; mitochondrial enoyl-[acyl-carrier protein] reductase / trans-2-enoyl-CoA reductase: 126771537.
17) Decanoyl-[acp] + Malonyl-[acyl-carrier protein] => 3-Oxododecanoyl-[acp]. Decanoyl-[acp] + Malonyl-[acyl-carrier protein] <=> 3-Oxododecanoyl-[acp] + CO2 + Acyl-carrier protein (R04963, EC 2.3.1.179, 2.3.1.85). Catalysed by fatty acid synthase, animal type: FASN1, 126775270, FASN3, 126775406, 126775407, 126775408, 126775409, 126775410, 126775411, 126775626, 126775685, 126775686, 126775687, 126775689; 3-oxoacyl-[acyl-carrier-protein] synthase II: 126770146.
18) 3-Oxododecanoyl-[acp] <=> (3R)-3-Hydroxydodecanoyl-[acyl-carrier protein]. (3R)-3-Hydroxydodecanoyl-[acyl-carrier protein] + NADP+ <=> 3-Oxododecanoyl-[acp] + NADPH + H+ (R04964, EC 2.3.1.85). Catalysed by fatty acid synthase, animal type: FASN1, 126775270, FASN3, 126775406, 126775407, 126775408, 126775409, 126775410, 126775411, 126775626, 126775685, 126775686, 126775687, 126775689.
19) (3R)-3-Hydroxydodecanoyl-[acyl-carrier protein] <=> trans-Dodec-2-enoyl-[acp]. (3R)-3-Hydroxydodecanoyl-[acyl-carrier protein] <=> trans-Dodec-2-enoyl-[acp] + H2O (R04965, EC 2.3.1.85). Catalysed by fatty acid synthase, animal type: FASN1, 126775270, FASN3, 126775406, 126775407, 126775408, 126775409, 126775410, 126775411, 126775626, 126775685, 126775686, 126775687, 126775689.
20) trans-Dodec-2-enoyl-[acp] <=> Dodecanoyl-[acyl-carrier protein]. Dodecanoyl-[acyl-carrier protein] + NADP+ <=> trans-Dodec-2-enoyl-[acp] + NADPH + H+ (R04725, EC 2.3.1.85, 1.3.1.-). Catalysed by fatty acid synthase, animal type: FASN1, 126775270, FASN3, 126775406, 126775407, 126775408, 126775409, 126775410, 126775411, 126775626, 126775685, 126775686, 126775687, 126775689; mitochondrial enoyl-[acyl-carrier protein] reductase / trans-2-enoyl-CoA reductase: 126771537.
21) Dodecanoyl-[acyl-carrier protein] + Malonyl-[acyl-carrier protein] => 3-Oxotetradecanoyl-[acp]. Dodecanoyl-[acyl-carrier protein] + Malonyl-[acyl-carrier protein] <=> 3-Oxotetradecanoyl-[acp] + CO2 + Acyl-carrier protein (R04726, EC 2.3.1.179, 2.3.1.85). Catalysed by fatty acid synthase, animal type: FASN1, 126775270, FASN3, 126775406, 126775407, 126775408, 126775409, 126775410, 126775411, 126775626, 126775685, 126775686, 126775687, 126775689; 3-oxoacyl-[acyl-carrier-protein] synthase II: 126770146.
22) 3-Oxotetradecanoyl-[acp] <=> (3R)-3-Hydroxytetradecanoyl-[acyl-carrier protein]. (3R)-3-Hydroxytetradecanoyl-[acyl-carrier protein] + NADP+ <=> 3-Oxotetradecanoyl-[acp] + NADPH + H+ (R04566, EC 2.3.1.85). Catalysed by fatty acid synthase, animal type: FASN1, 126775270, FASN3, 126775406, 126775407, 126775408, 126775409, 126775410, 126775411, 126775626, 126775685, 126775686, 126775687, 126775689.
23) (3R)-3-Hydroxytetradecanoyl-[acyl-carrier protein] <=> trans-Tetradec-2-enoyl-[acp]. (3R)-3-Hydroxytetradecanoyl-[acyl-carrier protein] <=> trans-Tetradec-2-enoyl-[acp] + H2O (R04568, EC 2.3.1.85). Catalysed by fatty acid synthase, animal type: FASN1, 126775270, FASN3, 126775406, 126775407, 126775408, 126775409, 126775410, 126775411, 126775626, 126775685, 126775686, 126775687, 126775689.
24) trans-Tetradec-2-enoyl-[acp] <=> Tetradecanoyl-[acp]. Tetradecanoyl-[acp] + NADP+ <=> trans-Tetradec-2-enoyl-[acp] + NADPH + H+ (R04967, EC 2.3.1.85, 1.3.1.-). Catalysed by fatty acid synthase, animal type: FASN1, 126775270, FASN3, 126775406, 126775407, 126775408, 126775409, 126775410, 126775411, 126775626, 126775685, 126775686, 126775687, 126775689; mitochondrial enoyl-[acyl-carrier protein] reductase / trans-2-enoyl-CoA reductase: 126771537.
25) Tetradecanoyl-[acp] + Malonyl-[acyl-carrier protein] => 3-Oxohexadecanoyl-[acp]. Tetradecanoyl-[acp] + Malonyl-[acyl-carrier protein] <=> 3-Oxohexadecanoyl-[acp] + CO2 + Acyl-carrier protein (R04968, EC 2.3.1.179, 2.3.1.85). Catalysed by fatty acid synthase, animal type: FASN1, 126775270, FASN3, 126775406, 126775407, 126775408, 126775409, 126775410, 126775411, 126775626, 126775685, 126775686, 126775687, 126775689; 3-oxoacyl-[acyl-carrier-protein] synthase II: 126770146.
26) 3-Oxohexadecanoyl-[acp] <=> (3R)-3-Hydroxypalmitoyl-[acyl-carrier protein]. (3R)-3-Hydroxypalmitoyl-[acyl-carrier protein] + NADP+ <=> 3-Oxohexadecanoyl-[acp] + NADPH + H+ (R04543, EC 2.3.1.85). Catalysed by fatty acid synthase, animal type: FASN1, 126775270, FASN3, 126775406, 126775407, 126775408, 126775409, 126775410, 126775411, 126775626, 126775685, 126775686, 126775687, 126775689.
27) (3R)-3-Hydroxypalmitoyl-[acyl-carrier protein] <=> trans-Hexadec-2-enoyl-[acp]. (3R)-3-Hydroxypalmitoyl-[acyl-carrier protein] <=> trans-Hexadec-2-enoyl-[acp] + H2O (R04544, EC 2.3.1.85). Catalysed by fatty acid synthase, animal type: FASN1, 126775270, FASN3, 126775406, 126775407, 126775408, 126775409, 126775410, 126775411, 126775626, 126775685, 126775686, 126775687, 126775689.
28) trans-Hexadec-2-enoyl-[acp] <=> Hexadecanoyl-[acp]. Hexadecanoyl-[acp] + NADP+ <=> trans-Hexadec-2-enoyl-[acp] + NADPH + H+ (R04970, EC 2.3.1.85, 1.3.1.-). Catalysed by fatty acid synthase, animal type: FASN1, 126775270, FASN3, 126775406, 126775407, 126775408, 126775409, 126775410, 126775411, 126775626, 126775685, 126775686, 126775687, 126775689; mitochondrial enoyl-[acyl-carrier protein] reductase / trans-2-enoyl-CoA reductase: 126771537.

## Reaction sequence 2
1) Acetyl-CoA <=> Malonyl-CoA. ATP + Acetyl-CoA + HCO3- <=> ADP + Orthophosphate + Malonyl-CoA (R00742, EC 6.4.1.2). Catalysed by acetyl-CoA carboxylase / biotin carboxylase 1: ACC (126778770).
2) Malonyl-CoA => Malonyl-[acyl-carrier protein]. Malonyl-CoA + Acyl-carrier protein <=> CoA + Malonyl-[acyl-carrier protein] (R01626, EC 2.3.1.39, 2.3.1.85). Catalysed by [acyl-carrier-protein] S-malonyltransferase: beg (126771315); fatty acid synthase, animal type: FASN1, 126775270, FASN3, 126775406, 126775407, 126775408, 126775409, 126775410, 126775411, 126775626, 126775685, 126775686, 126775687, 126775689.
3) From the substrate of step 1: Acetyl-CoA => Acetyl-[acyl-carrier protein]. Acetyl-CoA + Acyl-carrier protein <=> CoA + Acetyl-[acyl-carrier protein] (R01624, EC 2.3.1.85). Catalysed by fatty acid synthase, animal type: FASN1, 126775270, FASN3, 126775406, 126775407, 126775408, 126775409, 126775410, 126775411, 126775626, 126775685, 126775686, 126775687, 126775689.
4) Acetyl-[acyl-carrier protein] + Malonyl-[acyl-carrier protein] => Acetoacetyl-[acp]. Reaction R04355 (FASN1, 126775270, FASN3, 126775406, 126775407, 126775408, 126775409, 126775410, 126775411, 126775626, 126775685, 126775686, 126775687, 126775689, 126770146), as in step 1 of reaction sequence 1.

## Further reactions
Hexadecanoic acid => Palmitoyl-CoA. ATP + Hexadecanoic acid + CoA <=> AMP + Palmitoyl-CoA + Diphosphate (R01280, EC 6.2.1.3). Catalysed by long-chain-fatty-acid---CoA ligase: 126771830, Acsl (126781207); long-chain-fatty-acid---CoA ligase: bgm (126770172).
Acyl-[acyl-carrier protein] + Malonyl-[acyl-carrier protein] => 3-Oxoacyl-[acyl-carrier protein]. Acyl-[acyl-carrier protein] + Malonyl-[acyl-carrier protein] <=> 3-Oxoacyl-[acyl-carrier protein] + CO2 + Acyl-carrier protein (R02768, EC 2.3.1.179). Catalysed by 3-oxoacyl-[acyl-carrier-protein] synthase II: 126770146.
trans-2,3-Dehydroacyl-[acyl-carrier protein] <=> Acyl-[acyl-carrier protein]. Acyl-[acyl-carrier protein] + NADP+ <=> trans-2,3-Dehydroacyl-[acyl-carrier protein] + NADPH + H+ (R01404, EC 1.3.1.-). Catalysed by fatty acid synthase, animal type: FASN1, 126775270, FASN3, 126775406, 126775407, 126775408, 126775409, 126775410, 126775411, 126775626, 126775685, 126775686, 126775687, 126775689; mitochondrial enoyl-[acyl-carrier protein] reductase / trans-2-enoyl-CoA reductase: 126771537.
Hexadecanoyl-[acp] + Malonyl-[acyl-carrier protein] => 3-Oxostearoyl-[acp]. Hexadecanoyl-[acp] + Malonyl-[acyl-carrier protein] <=> 3-Oxostearoyl-[acp] + Acyl-carrier protein + CO2 (R07762, EC 2.3.1.179). Catalysed by 3-oxoacyl-[acyl-carrier-protein] synthase II: 126770146.
Tetradecanoyl-[acp] => Tetradecanoic acid. Tetradecanoyl-[acp] + H2O <=> Acyl-carrier protein + Tetradecanoic acid (R08159, EC 3.1.2.14). Catalysed by fatty acid synthase, animal type: FASN1, 126775270, FASN3, 126775406, 126775407, 126775408, 126775409, 126775410, 126775411, 126775626, 126775685, 126775686, 126775687, 126775689.
Hexadecanoyl-[acp] => Hexadecanoic acid. Hexadecanoyl-[acp] + H2O <=> Acyl-carrier protein + Hexadecanoic acid (R01706, EC 2.3.1.85). Catalysed by fatty acid synthase, animal type: FASN1, 126775270, FASN3, 126775406, 126775407, 126775408, 126775409, 126775410, 126775411, 126775626, 126775685, 126775686, 126775687, 126775689.
Malonyl-CoA + Acetyl-CoA => Long-chain fatty acid. Acetyl-CoA + n Malonyl-CoA + 2n NADPH + 2n H+ <=> Long-chain fatty acid + n CO2 + 2n NADP+ + (n+1) CoA + n H2O (R05188, EC 2.3.1.85). Catalysed by fatty acid synthase, animal type: FASN1, 126775270, FASN3, 126775406, 126775407, 126775408, 126775409, 126775410, 126775411, 126775626, 126775685, 126775686, 126775687, 126775689.
Long-chain fatty acid => Long-chain acyl-CoA. ATP + Long-chain fatty acid + CoA <=> AMP + Diphosphate + Long-chain acyl-CoA (R00390, EC 6.2.1.3). Catalysed by long-chain-fatty-acid---CoA ligase: 126771830, Acsl; long-chain-fatty-acid---CoA ligase: bgm.
Malonate => Malonyl-CoA. ATP + Malonate + CoA <=> AMP + Diphosphate + Malonyl-CoA (R12300, EC 6.2.1.76, 6.2.1.-). Catalysed by malonyl-CoA/methylmalonyl-CoA synthetase: Acsf3 (126777358).

## Other genes on the map
126777642: estradiol 17-beta-dehydrogenase 8 [K13370; EC 1.1.1.62, 1.1.1.239]

This pathway is Fatty acid biosynthesis - Nymphalis io (European peacock).
KEGG pathway niq00061
Class: Metabolism > Lipid metabolism

## Modules complete in this genome
beta-Oxidation, acyl-CoA synthesis (M00086)
Fatty acid biosynthesis, initiation (M00082)
Fatty acid biosynthesis, elongation (M00083)
